A KEGG organism pathway
Organism: Lysinibacillus irui (Prokaryotes > Bacteria > Bacilli > Lysinibacillus)
Projected from a reference pathway through KEGG orthologs, so not all of it need apply to this organism.
Only part of this genome's gene assignments is listed here.

Reactions
- 3-Oxo-OPC8-CoA => OPC6-CoA. OPC6-CoA + Acetyl-CoA <=> CoA + 3-Oxo-OPC8-CoA (R07891, EC 2.3.1.16). Catalysed by acetyl-CoA acyltransferase: OU989_06780, OU989_17795.
- 3-Oxo-OPC6-CoA => OPC4-CoA. OPC4-CoA + Acetyl-CoA <=> CoA + 3-Oxo-OPC6-CoA (R07895, EC 2.3.1.16). Catalysed by acetyl-CoA acyltransferase: OU989_06780, OU989_17795.
- 3-Oxo-OPC4-CoA => (+)-7-Isojasmonic acid CoA. (+)-7-Isojasmonic acid CoA + Acetyl-CoA <=> CoA + 3-Oxo-OPC4-CoA (R07899, EC 2.3.1.16). Catalysed by acetyl-CoA acyltransferase: OU989_06780, OU989_17795.

Name of this pathway: alpha-Linolenic acid metabolism - Lysinibacillus irui
KEGG pathway liu00592
Class: Metabolism > Lipid metabolism
